FAD biosynthesis in Marinobacter halophilus

Class: Cofactor biosynthesis. Proteins placed by automatic annotation (unreviewed entries).

Sub-pathway: FAD from FMN
Step 1 of 1: FAD synthase (EC 2.7.7.2); riboflavin kinase (EC 2.7.1.26). Genes: C7H08_06140 (A0A2T1KHH9)
  FMN + ATP + H(+) = FAD + diphosphate [RHEA:17237]
  riboflavin + ATP = FMN + ADP + H(+) [RHEA:14357]
